A KEGG organism pathway
Organism: Clavispora lusitaniae CBS 6936 (Eukaryotes > Fungi > Ascomycetes > Pichiomycetes)
Derived from the reference map by orthology, which does not show that the pathway is active here.

Reactions:
  L-Glutamate => L-Glutamyl 5-phosphate. ATP + L-Glutamate <=> ADP + L-Glutamyl 5-phosphate (R00239, EC 2.7.2.11). Catalysed by glutamate 5-kinase: A9F13_02g00308.
  L-Glutamyl 5-phosphate => L-Glutamate 5-semialdehyde. L-Glutamate 5-semialdehyde + Orthophosphate + NADP+ <=> L-Glutamyl 5-phosphate + NADPH + H+ (R03313, EC 1.2.1.41). Catalysed by glutamate-5-semialdehyde dehydrogenase: A9F13_14g00407.

This pathway is Carbapenem biosynthesis - Clavispora lusitaniae CBS 6936.
KEGG pathway clus00332
Class: Metabolism > Biosynthesis of other secondary metabolites

Carbapenems are broad-spectrum beta-lactam antibiotics, which are often considered as the antibiotics of last resort. A naturally occurring carbapenem, thienamycin, was first discovered in Streptomyces cattleya. This diagram shows how a simple carbapenem, carbapenem-3-carboxylate, is synthesized from malonyl-CoA and pyrroline-5-carboxylate. For structurally complex carbapenems, such as thienamycin, olivanic acid, epi-thienamycin and carbapenems of the OA-6129 group, uncertainty remains about the mechanism and timing for the inversion of the C-5 carbapenam bridgehead, the desaturation of the C-2/C-3 bond and the attachment of the C-2 and C-6 side chains.
